Organism: Rodentibacter ratti. Proteins placed by automatic annotation (unreviewed entries).

Sub-pathway: L-serine from 3-phospho-D-glycerate
Step 1 of 3: phosphoglycerate dehydrogenase (EC 1.1.1.95); 2-oxoglutarate reductase (EC 1.1.1.399). Genes: BKG92_09035 (A0A1V3KW02)
  (2R)-3-phosphoglycerate + NAD(+) = 3-phosphooxypyruvate + NADH + H(+) [RHEA:12641]
  (R)-2-hydroxyglutarate + NAD(+) = 2-oxoglutarate + NADH + H(+) [RHEA:49612]
Step 2 of 3: phosphoserine transaminase (EC 2.6.1.52). Genes: serC (BKG92_00485, A0A1V3L3G4)
  O-phospho-L-serine + 2-oxoglutarate = 3-phosphooxypyruvate + L-glutamate [RHEA:14329]
  4-(phosphooxy)-L-threonine + 2-oxoglutarate = (R)-3-hydroxy-2-oxo-4-phosphooxybutanoate + L-glutamate [RHEA:16573]
Step 3 of 3: phosphoserine phosphatase (EC 3.1.3.3). Genes: BKG92_07890 (A0A1V3KW34)
  O-phospho-D-serine + H2O = D-serine + phosphate [RHEA:24873]
  O-phospho-L-serine + H2O = L-serine + phosphate [RHEA:21208]

Pathway: L-serine biosynthesis (amino-acid biosynthesis) in Rodentibacter ratti.
